Tryptophan metabolism - Nocardiopsis changdeensis
KEGG pathway ncg00380
Organism: Nocardiopsis changdeensis (Prokaryotes > Bacteria > Actinomycetota > Nocardiopsis)
Projected from a reference pathway through KEGG orthologs, so not all of it need apply to this organism.
Only part of this genome's gene assignments is listed here.
Class: Metabolism > Amino acid metabolism

Reactions:
* L-Tryptophan => L-Formylkynurenine. L-Tryptophan + Oxygen <=> L-Formylkynurenine (R00678, EC 1.13.11.11). Catalysed by tryptophan 2,3-dioxygenase: KGD84_23475.
* 3-Hydroxy-L-kynurenine => 3-Hydroxyanthranilate. 3-Hydroxy-L-kynurenine + H2O <=> 3-Hydroxyanthranilate + L-Alanine (R02668, EC 3.7.1.3). Catalysed by kynureninase: kynU (KGD84_23470).
* 3-Hydroxyanthranilate => Cinnavalininate. 2 3-Hydroxyanthranilate + 4 Oxygen <=> Cinnavalininate + 2 Superoxide + 2 Hydrogen peroxide + 2 H+ (R02670, EC 1.11.1.21, 1.11.1.6). Catalysed by catalase: KGD84_13670; catalase-peroxidase: katG (KGD84_07210).
* Indole-3-acetaldehyde => Indole-3-acetate. Indole-3-acetaldehyde + NAD+ + H2O <=> Indole-3-acetate + NADH + H+ (R02678, EC 1.2.1.3). Catalysed by aldehyde dehydrogenase (NAD+): KGD84_07865, KGD84_08940, KGD84_13225, KGD84_14650.
* (Indol-3-yl)acetamide => Indole-3-acetate. (Indol-3-yl)acetamide + H2O <=> Indole-3-acetate + Ammonia (R03096, EC 3.5.1.4). Catalysed by amidase: KGD84_00315, KGD84_07835, KGD84_15400.
* L-Formylkynurenine => Formylanthranilate. L-Formylkynurenine + H2O <=> Formylanthranilate + L-Alanine (R03936, EC 3.7.1.3). Catalysed by kynureninase: kynU.
* L-Kynurenine => Anthranilate. L-Kynurenine + H2O <=> Anthranilate + L-Alanine (R00987, EC 3.7.1.3). Catalysed by kynureninase: kynU.
* 2-Oxoadipate => Glutaryl-CoA. 2-Oxoadipate + CoA + NAD+ <=> Glutaryl-CoA + CO2 + NADH + H+ (R01933, EC 1.2.1.-). Catalysed by dihydrolipoyl dehydrogenase: lpdA (KGD84_01135), lpdA (KGD84_09345).
* Glutaryl-CoA => Crotonoyl-CoA. Glutaryl-CoA + Electron-transferring flavoprotein <=> Crotonoyl-CoA + Reduced electron-transferring flavoprotein + CO2 (R02488, EC 1.3.8.6). Catalysed by glutaryl-CoA dehydrogenase: KGD84_23220.
* Crotonoyl-CoA => (S)-3-Hydroxybutanoyl-CoA. (S)-3-Hydroxybutanoyl-CoA <=> Crotonoyl-CoA + H2O (R03026, EC 4.2.1.17). Catalysed by enoyl-CoA hydratase: KGD84_26260.
* Acetoacetyl-CoA => Acetyl-CoA. 2 Acetyl-CoA <=> CoA + Acetoacetyl-CoA (R00238, EC 2.3.1.16, 2.3.1.9). Catalysed by acetyl-CoA C-acetyltransferase: KGD84_03875, KGD84_25695, KGD84_27345.
* 5-Hydroxyindoleacetaldehyde => 5-Hydroxyindoleacetate. 5-Hydroxyindoleacetaldehyde + NAD+ + H2O <=> 5-Hydroxyindoleacetate + H+ + NADH (R04903, EC 1.2.1.3). Catalysed by aldehyde dehydrogenase (NAD+): KGD84_07865, KGD84_08940, KGD84_13225, KGD84_14650.
* Melatonin => 6-Hydroxymelatonin. Melatonin + [Reduced NADPH---hemoprotein reductase] + Oxygen <=> 6-Hydroxymelatonin + [Oxidized NADPH---hemoprotein reductase] + H2O (R03629, EC 1.14.14.1). Catalysed by cytochrome P450 / NADPH-cytochrome P450 reductase: KGD84_16815.
